Organism: Duganella rivi. Proteins placed by automatic annotation (unreviewed entries).

Member: phosphatidylglycerol--prolipoprotein diacylglyceryl transferase (EC 2.5.1.145). Genes: lgt (GTP45_17710, A0A7X4GU20)
  L-cysteinyl-[prolipoprotein] + a 1,2-diacyl-sn-glycero-3-phospho-(1'-sn-glycerol) = an S-1,2-diacyl-sn-glyceryl-L-cysteinyl-[prolipoprotein] + sn-glycerol 1-phosphate + H(+) [RHEA:56712]

Pathway: lipoprotein biosynthesis (diacylglyceryl transfer) (protein modification) in Duganella rivi.
